S-adenosyl-L-methionine biosynthesis in Weissella soli

Class: Amino-acid biosynthesis. Proteins placed by automatic annotation (unreviewed entries).

Sub-pathway: S-adenosyl-L-methionine from L-methionine
Step 1 of 1: methionine adenosyltransferase (EC 2.5.1.6). Genes: metK (DFP99_0975, A0A288Q850)
  L-methionine + ATP + H2O = S-adenosyl-L-methionine + phosphate + diphosphate [RHEA:21080]
